(R)-pantothenate biosynthesis in Virgibacillus phasianinus

Class: Cofactor biosynthesis. Proteins placed by automatic annotation (unreviewed entries).

Sub-pathway: (R)-pantoate from 3-methyl-2-oxobutanoate
Step 1 of 2: 3-methyl-2-oxobutanoate hydroxymethyltransferase (EC 2.1.2.11). Genes: panB (CFK37_14925, A0A220U5G2)
  (6R)-5,10-methylene-5,6,7,8-tetrahydrofolate + 3-methyl-2-oxobutanoate + H2O = 2-dehydropantoate + (6S)-5,6,7,8-tetrahydrofolate [RHEA:11824]
Step 2 of 2: 2-dehydropantoate 2-reductase (EC 1.1.1.169). Genes: CFK37_04070 (A0A220U003), CFK37_16220 (A0A220U778)
  (R)-pantoate + NADP(+) = 2-dehydropantoate + NADPH + H(+) [RHEA:16233]

Sub-pathway: beta-alanine from L-aspartate
Step 1 of 1: aspartate 1-decarboxylase (EC 4.1.1.11). Genes: panD (CFK37_14935, A0A220U5G8)
  L-aspartate + H(+) = beta-alanine + CO2 [RHEA:19497]

Sub-pathway: (R)-pantothenate from (R)-pantoate and beta-alanine
Step 1 of 1: pantoate--beta-alanine ligase (AMP-forming) (EC 6.3.2.1). Genes: panC (CFK37_14930, A0A220U5C0)
  (R)-pantoate + beta-alanine + ATP = (R)-pantothenate + AMP + diphosphate + H(+) [RHEA:10912]
